EMBL GEMs Bacillus lentus NBRC 16444: Membrane bioenergetics
Organism: Bacillus lentus NBRC 16444
4 reactions and 8 genes.
The model file names no subsystems; reactions are grouped by the subsystem or pathway that their identifiers have in BiGG, VMH, KEGG or MetaCyc, so a group may be only a fragment of its pathway.

1. FMN reductase  NADPH dependent
   FMN + H+ + NADPH -> NADP+ + Flavin mononucleotide reduced  (cytosol)

2. Menaquinol oxidase  71 protons
   2 H+ [cytosol] + 0.5 O2 [cytosol] + Menaquinol 7 [cytosol] -> H2O [cytosol] + 2 H+ [extracellular space] + Menaquinone 7 [cytosol]
   Genes: WP_066136132.1 and WP_066136135.1

3. NADH dehydrogenase  Menaquinone 7  no proton
   H+ + NADH + Menaquinone 7 -> NAD+ + Menaquinol 7  (cytosol)
   Genes: WP_066142149.1 or WP_066142157.1

4. Menauinol oxidase  72 protons
   4 H+ [cytosol] + 0.5 O2 [cytosol] + Menaquinol 7 [cytosol] -> H2O [cytosol] + 4 H+ [extracellular space] + Menaquinone 7 [cytosol]
   Genes: WP_066135920.1 and WP_066135924.1 and WP_066135927.1 and WP_066135931.1